Organism: Sequoiadendron giganteum
Source: MapMan bin assignment (PLAZA 5.0)

Genes assigned to this bin (2):
- SEGI_32243
- SEGI_36945

MapMan bin: Cytoskeleton organisation > microfilament network > actin polymerisation > SCAR/WAVE ARP2/3-activating complex > component SCAR
Identifier: 20.2.2.2.4
Parent bin: Cytoskeleton organisation > microfilament network > actin polymerisation > SCAR/WAVE ARP2/3-activating complex
